A KEGG organism pathway
Organism: Carboxydothermus hydrogenoformans (Prokaryotes > Bacteria > Clostridia > Carboxydothermus)
Genes are placed on KEGG's reference pathway by orthology. The organism may not use every step.

[Reactions]
* 7-Methyl-3-oxo-6-octenoyl-CoA => 5-Methylhex-4-enoyl-CoA. 7-Methyl-3-oxo-6-octenoyl-CoA + CoA <=> 5-Methylhex-4-enoyl-CoA + Acetyl-CoA (R08091, EC 2.3.1.16). Catalysed by acetyl-CoA acyltransferase: CHY_1608, CHY_1738, CHY_1743.
* 5-Methyl-3-oxo-4-hexenoyl-CoA => 3-Methylcrotonyl-CoA. 5-Methyl-3-oxo-4-hexenoyl-CoA + CoA <=> 3-Methylcrotonyl-CoA + Acetyl-CoA (R08095, EC 2.3.1.16). Catalysed by acetyl-CoA acyltransferase: CHY_1608, CHY_1738, CHY_1743.

[Compounds on the reference map, across all species]
Acetyl-CoA; 2-Methylpropanoyl-CoA; (+)-Camphor; (-)-Camphor; 3-(4-Methylpent-3-en-1-yl)pent-2-enedioyl-CoA; Geranial; Geraniol; Geranoyl-CoA; alpha-Pinene-oxide; 5-Oxo-1,2-campholide; (+)-Bornane-2,5-dione; 3-Methylcrotonyl-CoA; (+)-exo-5-Hydroxycamphor; (Z)-2-Methyl-5-isopropylhexa-2,5-dienal; 3-Hydroxy-3-(4-methylpent-3-en-1-yl)glutaryl-CoA; [(1R)-2,2,3-Trimethyl-5-oxocyclopent-3-enyl]acetyl-CoA; cis-Citral; (R)-(+)-Citronellal; beta-Citronellol; Nerol; alpha-Pinene; Pinocarvone; (S)-(-)-Citronellal; (-)-Citronellol; Myrtenol; Myrtenal; Myrtenic acid; Pinocarveol; trans-2-Methyl-5-isopropylhexa-2,5-dienal; trans-2-Methyl-5-isopropylhexa-2,5-dienoic acid; cis-2-Methyl-5-isopropylhexa-2,5-dienoic acid; trans-2-Methyl-5-isopropylhexa-2,5-dienoyl-CoA; cis-2-Methyl-5-isopropylhexa-2,5-dienoyl-CoA; 3-Hydroxy-2,6-dimethyl-5-methylene-heptanoyl-CoA; 2,6-Dimethyl-5-methylene-3-oxo-heptanoyl-CoA; 3-Isopropylbut-3-enoyl-CoA; 3-Isopropyl-3-butenoic acid; Geranic acid; Citronellate; Citronellyl-CoA; trans-Geranyl-CoA; 7-Methyl-3-oxo-6-octenoyl-CoA; (2E)-5-Methylhexa-2,4-dienoyl-CoA; 3-Hydroxy-5-methylhex-4-enoyl-CoA; 5-Methylhex-4-enoyl-CoA; 5-Methyl-3-oxo-4-hexenoyl-CoA; [(1R)-2,2,3-Trimethyl-5-oxocyclopent-3-enyl]acetate; Bornane-2,6-dione; [(2R)-3,3,4-Trimethyl-6-oxo-3,6-dihydro-1H-pyran-2-yl]acetyl-CoA; (+)-6-exo-Hydroxycamphor; (+)-6-endo-Hydroxycamphor; [(1S)-4-Hydroxy-2,2,3-trimethylcyclopent-3-enyl]acetate; (-)-Bornane-2,5-dione; (-)-5-Oxo-1,2-campholide; (-)-3-exo-Hydroxycamphor

Name of this pathway: Pinene, camphor and geraniol degradation - Carboxydothermus hydrogenoformans
KEGG pathway chy00907
Class: Metabolism > Metabolism of terpenoids and polyketides

[Related pathways]
* Valine, leucine and isoleucine degradation
